Organism: Moraxella macacae 0408225. Proteins placed by automatic annotation (unreviewed entries).

Sub-pathway: dimethylallyl diphosphate from (2E)-4-hydroxy-3-methylbutenyl diphosphate
Step 1 of 1: 4-hydroxy-3-methylbut-2-enyl diphosphate reductase (EC 1.17.7.4). Genes: ispH (MOMA_06216, L2F6S0)
  dimethylallyl diphosphate + 2 oxidized [2Fe-2S]-[ferredoxin] + H2O = (2E)-4-hydroxy-3-methylbut-2-enyl diphosphate + 2 reduced [2Fe-2S]-[ferredoxin] + 2 H(+) [RHEA:24825]
  isopentenyl diphosphate + 2 oxidized [2Fe-2S]-[ferredoxin] + H2O = (2E)-4-hydroxy-3-methylbut-2-enyl diphosphate + 2 reduced [2Fe-2S]-[ferredoxin] + 2 H(+) [RHEA:24488]

Pathway: dimethylallyl diphosphate biosynthesis (isoprenoid biosynthesis) in Moraxella macacae 0408225.
